Spermidine Biosynthesis I (SMP0471890, PW492655)

Organism: Haemophilus haemolyticus M19501
Category: Metabolite Pathway / Metabolic
Propagated by homology from SMP0002054

Description
Spermidine is formed from decarboxy-SAM and putrescine by catalyzing spermidine synthase (also knowns as polyamine aminopropyltransferase). The source of putrescine is transported from outside of cell by putrescine/spermidine ABC transporter. Decarboxy-SAM comes from S-Adenosylmethionine with catalyzation of adenosylmethionine decarboxylase and cofactors: pyruvic acid and magnesium. The other product of the aminopropyltransferase reaction is S-methyl-5'-thioadenosine (MTA), which can be recycled back to L-methionine in many organisms, but not in E. coli. Inhibition of E. coli adenosylmethionine decarboxylase by spermidine appears to be the most significant regulator of polyamine biosynthesis, probably limiting it when the intracellular spermidine concentration becomes excessive. In E. coli most intracellular spermidine is bound to nucleic acids and phospholipids. (EcoCyc)

Proteins
Spermidine/putrescine transport system permease protein potB; Spermidine/putrescine transport system permease protein potC; Putrescine-binding periplasmic protein; Methyltransferase

Genes in the diagram
potB, potC, GG9_0387

Compounds and other labels in the diagram
5'-Methylthioadenosine; Adenosine diphosphate; Adenosine triphosphate; Biotin; Carbon dioxide; Decarboxy-SAM; Hydrogen Ion; Phosphate; Putrescine; S-Adenosylmethionine; Spermidine; Water